A KEGG organism pathway
Organism: Artibeus jamaicensis (Jamaican fruit-eating bat) (Eukaryotes > Animals > Mammals > Chiroptera)
Derived from the reference map by orthology, which does not show that the pathway is active here.

Reaction sequence 1
Step 1: Acetyl-CoA + Oxaloacetate <=> Citrate. Citrate + CoA <=> Acetyl-CoA + H2O + Oxaloacetate (R00351, EC 2.3.3.1). Catalysed by citrate synthase: CS (119040309), 119041347, 119055127.
Step 2: Citrate <=> Isocitrate. Citrate <=> cis-Aconitate + H2O (R01325, EC 4.2.1.3). Catalysed by aconitate hydratase: ACO1 (119041677), 119050004, ACO2 (119060415), 119062779. Then: Isocitrate <=> cis-Aconitate + H2O (R01900, EC 4.2.1.3). Catalysed by aconitate hydratase: ACO1, 119050004, ACO2, 119062779. Alternatively: Citrate <=> Isocitrate (R01324, EC 4.2.1.3). Catalysed by aconitate hydratase: ACO1, 119050004, ACO2, 119062779.
Step 3: Isocitrate => 2-Oxoglutarate. Isocitrate + NADP+ <=> Oxalosuccinate + NADPH + H+ (R01899, EC 1.1.1.42). Catalysed by isocitrate dehydrogenase: IDH2 (119049088), IDH1 (119064331). Then: Oxalosuccinate <=> 2-Oxoglutarate + CO2 (R00268, EC 1.1.1.42). Catalysed by isocitrate dehydrogenase: IDH2, IDH1. Alternatively: Isocitrate + NADP+ <=> 2-Oxoglutarate + CO2 + NADPH + H+ (R00267, EC 1.1.1.42). Catalysed by isocitrate dehydrogenase: IDH2, IDH1. Alternatively: Isocitrate + NAD+ <=> 2-Oxoglutarate + CO2 + NADH + H+ (R00709, EC 1.1.1.41). Catalysed by isocitrate dehydrogenase (NAD+): IDH3B (119046237), IDH3G (119053410), IDH3A (119057233).
Step 4: 2-Oxoglutarate + Enzyme N6-(lipoyl)lysine => [Dihydrolipoyllysine-residue succinyltransferase] S-succinyldihydrolipoyllysine. 2-Oxoglutarate + Thiamin diphosphate <=> 3-Carboxy-1-hydroxypropyl-ThPP + CO2 (R00621, EC 1.2.4.2). Catalysed by 2-oxoglutarate dehydrogenase E1 component: OGDHL (119047676), OGDH (119052898). Then: 3-Carboxy-1-hydroxypropyl-ThPP + Enzyme N6-(lipoyl)lysine <=> [Dihydrolipoyllysine-residue succinyltransferase] S-succinyldihydrolipoyllysine + Thiamin diphosphate (R03316, EC 1.2.4.2). Catalysed by 2-oxoglutarate dehydrogenase E1 component: OGDHL, OGDH. Alternatively: 2-Oxoglutarate + Enzyme N6-(lipoyl)lysine <=> [Dihydrolipoyllysine-residue succinyltransferase] S-succinyldihydrolipoyllysine + CO2 (R01700, EC 1.2.4.2). Catalysed by 2-oxoglutarate dehydrogenase E1 component: OGDHL, OGDH.
Step 5: [Dihydrolipoyllysine-residue succinyltransferase] S-succinyldihydrolipoyllysine <=> Succinyl-CoA + Enzyme N6-(dihydrolipoyl)lysine. Succinyl-CoA + Enzyme N6-(dihydrolipoyl)lysine <=> CoA + [Dihydrolipoyllysine-residue succinyltransferase] S-succinyldihydrolipoyllysine (R02570, EC 2.3.1.61). Catalysed by 2-oxoglutarate dehydrogenase E2 component (dihydrolipoamide succinyltransferase): DLST (119036486).
Step 6: Enzyme N6-(dihydrolipoyl)lysine <=> Enzyme N6-(lipoyl)lysine. Enzyme N6-(dihydrolipoyl)lysine + NAD+ <=> Enzyme N6-(lipoyl)lysine + NADH + H+ (R07618, EC 1.8.1.4). Catalysed by dihydrolipoyl dehydrogenase: DLD (119054882).
Step 7: Succinyl-CoA <=> Succinate. GTP + Succinate + CoA <=> GDP + Orthophosphate + Succinyl-CoA (R00432, EC 6.2.1.4). Catalysed by succinyl-CoA synthetase alpha subunit: SUCLG1 (119059858); succinyl-CoA synthetase beta subunit: SUCLA2 (119037400), SUCLG2 (119049277). Alternatively: ITP + Succinate + CoA <=> IDP + Orthophosphate + Succinyl-CoA (R00727, EC 6.2.1.4). Catalysed by succinyl-CoA synthetase alpha subunit: SUCLG1; succinyl-CoA synthetase beta subunit: SUCLA2, SUCLG2.
Step 8: Succinate <=> Fumarate. Quinone + Succinate <=> Hydroquinone + Fumarate (R02164, EC 1.3.5.1). Catalysed by succinate dehydrogenase (ubiquinone) flavoprotein subunit: SDHA (119043356); succinate dehydrogenase (ubiquinone) iron-sulfur subunit: 119040544, SDHB (119049945); succinate dehydrogenase (ubiquinone) cytochrome b560 subunit: SDHC (119052482); succinate dehydrogenase (ubiquinone) membrane anchor subunit: SDHD (119056525).
Step 9: Fumarate <=> (S)-Malate. (S)-Malate <=> Fumarate + H2O (R01082, EC 4.2.1.2). Catalysed by fumarate hydratase, class II: FH (119035952).
Step 10: (S)-Malate <=> Oxaloacetate. (S)-Malate + NAD+ <=> Oxaloacetate + NADH + H+ (R00342, EC 1.1.1.37). Catalysed by malate dehydrogenase: MDH1 (119035043), 119037016; malate dehydrogenase: 119040801, MDH2 (119044693), 119065578, 128625959.

Reaction sequence 2
Step 1: Pyruvate + Thiamin diphosphate => 2-(alpha-Hydroxyethyl)thiamine diphosphate. Pyruvate + Thiamin diphosphate <=> 2-(alpha-Hydroxyethyl)thiamine diphosphate + CO2 (R00014, EC 1.2.4.1). Catalysed by pyruvate dehydrogenase E1 component subunit alpha: PDHA2 (119043051), 119044419, PDHA1 (119058337), 119064190; pyruvate dehydrogenase E1 component subunit beta: PDHB (119043350), 119049306.
Step 2: 2-(alpha-Hydroxyethyl)thiamine diphosphate + Enzyme N6-(lipoyl)lysine <=> [Dihydrolipoyllysine-residue acetyltransferase] S-acetyldihydrolipoyllysine + Thiamin diphosphate (R03270, EC 1.2.4.1). Catalysed by pyruvate dehydrogenase E1 component subunit alpha: PDHA2, 119044419, PDHA1, 119064190; pyruvate dehydrogenase E1 component subunit beta: PDHB, 119049306.
Step 3: [Dihydrolipoyllysine-residue acetyltransferase] S-acetyldihydrolipoyllysine <=> Acetyl-CoA + Enzyme N6-(dihydrolipoyl)lysine. Acetyl-CoA + Enzyme N6-(dihydrolipoyl)lysine <=> CoA + [Dihydrolipoyllysine-residue acetyltransferase] S-acetyldihydrolipoyllysine (R02569, EC 2.3.1.12). Catalysed by pyruvate dehydrogenase E2 component (dihydrolipoyllysine-residue acetyltransferase): DLAT (119056520).
* Alternative to steps 1-3: Pyruvate => Acetyl-CoA. Pyruvate + CoA + NAD+ <=> Acetyl-CoA + CO2 + NADH + H+ (R00209, EC 1.2.1.104). Catalysed by pyruvate dehydrogenase E1 component subunit alpha: PDHA2, 119044419, PDHA1, 119064190; pyruvate dehydrogenase E1 component subunit beta: PDHB, 119049306; dihydrolipoyl dehydrogenase: DLD; pyruvate dehydrogenase E2 component (dihydrolipoyllysine-residue acetyltransferase): DLAT.
Step 4: Enzyme N6-(dihydrolipoyl)lysine <=> Enzyme N6-(lipoyl)lysine. Reaction R07618 (DLD), as in step 6 of reaction sequence 1.

Further reactions
* Acetyl-CoA + Oxaloacetate <=> Citrate. ATP + Citrate + CoA <=> ADP + Orthophosphate + Acetyl-CoA + Oxaloacetate (R00352, EC 2.3.3.8). Catalysed by ATP citrate (pro-S)-lyase: ACLY (119037478).
* Oxaloacetate => Phosphoenolpyruvate. GTP + Oxaloacetate <=> GDP + Phosphoenolpyruvate + CO2 (R00431, EC 4.1.1.32). Catalysed by phosphoenolpyruvate carboxykinase (GTP): PCK2 (119037276), PCK1 (119040627), 119047577.
* Oxaloacetate => Phosphoenolpyruvate. ITP + Oxaloacetate <=> IDP + Phosphoenolpyruvate + CO2 (R00726, EC 4.1.1.32). Catalysed by phosphoenolpyruvate carboxykinase (GTP): PCK2, PCK1, 119047577.
* Pyruvate => Oxaloacetate. ATP + Pyruvate + HCO3- <=> ADP + Orthophosphate + Oxaloacetate (R00344, EC 6.4.1.1). Catalysed by pyruvate carboxylase: PC (119041857).

Name of this pathway: Citrate cycle (TCA cycle) - Artibeus jamaicensis (Jamaican fruit-eating bat)
KEGG pathway ajm00020
Class: Metabolism > Carbohydrate metabolism

Modules complete in this genome
* Citrate cycle, first carbon oxidation, oxaloacetate => 2-oxoglutarate (M00010)
* Citrate cycle, second carbon oxidation, 2-oxoglutarate => oxaloacetate (M00011)
* Gluconeogenesis, oxaloacetate => fructose-6P (M00003)
* Citrate cycle (TCA cycle, Krebs cycle) (M00009)
* Pyruvate oxidation, pyruvate => acetyl-CoA (M00307)
